AGORA2 Flavobacterium cheniae DSM 22462: Folate metabolism
Organism: Flavobacterium cheniae DSM 22462
21 reactions and 17 genes.

- chorismate + L-glutamine -> 4-amino-4-deoxychorismate + L-glutamate in the cytosol. 4-amino-4-deoxychorismate synthase (EC 2.6.1.85), encoded by Flavobacterium_cheniae_DSM_22462__.RAST.CDS.124 or Flavobacterium_cheniae_DSM_22462__.RAST.CDS.124 or Flavobacterium_cheniae_DSM_22462__.RAST.CDS.201.
- 4-amino-4-deoxychorismate -> 4-Aminobenzoate + H+ + Pyruvate in the cytosol. 4-aminobenzoate synthase (EC 4.1.3.38), encoded by Flavobacterium_cheniae_DSM_22462__.RAST.CDS.2472.
- 2-Amino-4-hydroxy-6-hydroxymethyl-7,8-dihydropteridine + 4-Aminobenzoate -> Dihydropteroate + H2O in the cytosol. dihydropteroate synthase (EC 2.5.1.15), encoded by Flavobacterium_cheniae_DSM_22462__.RAST.CDS.164.
- ATP + Dihydropteroate + L-glutamate -> ADP + 7,8-Dihydrofolate + H+ + phosphate in the cytosol. dihydrofolate synthase (EC 6.3.2.12), encoded by Flavobacterium_cheniae_DSM_22462__.RAST.CDS.2532 and Flavobacterium_cheniae_DSM_22462__.RAST.CDS.2532.
- 7,8-Dihydrofolate + NADP+ <-> Folate + NADPH in the cytosol. dihydrofolate reductase (EC 1.5.1.3), encoded by Flavobacterium_cheniae_DSM_22462__.RAST.CDS.2205.
- 7,8-Dihydrofolate + H+ + NADPH <-> NADP+ + 5,6,7,8-Tetrahydrofolate in the cytosol. Dihydrofolate Reductase (EC 1.5.1.3), encoded by Flavobacterium_cheniae_DSM_22462__.RAST.CDS.2205.
- ATP + L-glutamate + 5,6,7,8-Tetrahydrofolate -> ADP + H+ + phosphate + Tetrahydrofolyl-[Glu](2) in the cytosol. TetrahydrofolateL-glutamate gamma-ligase (ADP-forming) (EC 6.3.2.17), encoded by Flavobacterium_cheniae_DSM_22462__.RAST.CDS.2532 and Flavobacterium_cheniae_DSM_22462__.RAST.CDS.2532.
- ATP + Formate + 5,6,7,8-Tetrahydrofolate -> 10-Formyltetrahydrofolate + ADP + phosphate in the cytosol. Formate-Tetrahydrofolate Ligase (EC 6.3.2.17), encoded by Flavobacterium_cheniae_DSM_22462__.RAST.CDS.889.
- 10-Formyltetrahydrofolate + ATP + 4 L-glutamate -> 10-formyltetrahydrofolate-[Glu](5) + ADP + 3 H2O + H+ + phosphate in the cytosol. Folylpolyglutamate Synthetase (10Fthf) (EC 6.3.2.17), encoded by Flavobacterium_cheniae_DSM_22462__.RAST.CDS.2532 and Flavobacterium_cheniae_DSM_22462__.RAST.CDS.2532.
- H2O + 5,10-Methenyltetrahydrofolate <-> 10-Formyltetrahydrofolate + H+ in the cytosol. Methenyltetrahydrofolate Cyclohydrolase (EC 3.5.4.9), encoded by Flavobacterium_cheniae_DSM_22462__.RAST.CDS.889 or (Flavobacterium_cheniae_DSM_22462__.RAST.CDS.1967 and Flavobacterium_cheniae_DSM_22462__.RAST.CDS.1967).
- 2-Amino-4-hydroxy-6-hydroxymethyl-7,8-dihydropteridine diphosphate + 4-Aminobenzoate -> Dihydropteroate + Diphosphate in the cytosol. dihydropteroate synthase (EC 2.5.1.15), encoded by Flavobacterium_cheniae_DSM_22462__.RAST.CDS.164.
- 7,8-dihydroneopterin 3-triphosphate(4-) + 3 H2O -> Dihydroneopterin + 2 H+ + 3 phosphate in the cytosol. alkaline phosphatase (Dihydroneopterin) (EC 3.1.3.1), encoded by Flavobacterium_cheniae_DSM_22462__.RAST.CDS.1697 or Flavobacterium_cheniae_DSM_22462__.RAST.CDS.1243 or Flavobacterium_cheniae_DSM_22462__.RAST.CDS.802.
- Dihydroneopterin -> 2-Amino-4-hydroxy-6-hydroxymethyl-7,8-dihydropteridine + glycolaldehyde in the cytosol. dihydroneopterin aldolase (EC 4.1.2.25), encoded by Flavobacterium_cheniae_DSM_22462__.RAST.CDS.1574.
- 2-Amino-4-hydroxy-6-hydroxymethyl-7,8-dihydropteridine + ATP -> 2-Amino-4-hydroxy-6-hydroxymethyl-7,8-dihydropteridine diphosphate + AMP + H+ in the cytosol. 2-amino-4-hydroxy-6-hydroxymethyldihydropteridine diphosphokinase (EC 2.7.6.3), encoded by Flavobacterium_cheniae_DSM_22462__.RAST.CDS.1158.
- 5-formyltetrahydrofolate(2-) + ATP -> ADP + 5,10-Methenyltetrahydrofolate + phosphate in the cytosol. 5-Formethyltetrahydrofolate Cyclo-Ligase (EC 6.3.3.2), encoded by Flavobacterium_cheniae_DSM_22462__.RAST.CDS.1643.
- 5,10-Methylenetetrahydrofolate + NADP+ <-> 5,10-Methenyltetrahydrofolate + NADPH in the cytosol. Methylenetetrahydrofolate Dehydrogenase (NADP) (EC 1.5.1.5), encoded by Flavobacterium_cheniae_DSM_22462__.RAST.CDS.1967 and Flavobacterium_cheniae_DSM_22462__.RAST.CDS.1967.
- 5-Methyltetrahydrofolate + NADP+ <-> 2 H+ + 5,10-Methylenetetrahydrofolate + NADPH in the cytosol. methylenetetrahydrofolate reductase NADPH2 (EC 1.5.1.20), encoded by Flavobacterium_cheniae_DSM_22462__.RAST.CDS.2235.
- GTP + H2O -> Formamidopyrimidine nucleoside triphosphate in the cytosol. GTP 7, 8-8, 9-Dihydrolase (EC 3.5.4.16), encoded by Flavobacterium_cheniae_DSM_22462__.RAST.CDS.2074 or Flavobacterium_cheniae_DSM_22462__.RAST.CDS.975.
- Formamidopyrimidine nucleoside triphosphate + H2O -> 2,5-Diaminopyrimidine nucleoside triphosphate + Formate + H+ in the cytosol. Formamidopyrimidine Nucleoside Triphosphate 7, 8-8, 9-Dihydrolase (EC 3.5.4.16), encoded by Flavobacterium_cheniae_DSM_22462__.RAST.CDS.975 or Flavobacterium_cheniae_DSM_22462__.RAST.CDS.2074.
- 2,5-Diaminopyrimidine nucleoside triphosphate -> 2,5-Diamino-6-(5-triphosphoryl-3,4-trihydroxy-2-oxopentyl)- amino-4-oxopyrimidine in the cytosol. GTP 7, 8-8, 9-Dihydrolase (EC 3.5.4.16), encoded by Flavobacterium_cheniae_DSM_22462__.RAST.CDS.2074 or Flavobacterium_cheniae_DSM_22462__.RAST.CDS.975.
- 7,8-dihydroneopterin 3-triphosphate(4-) + H2O -> 2,5-Diamino-6-(5-triphosphoryl-3,4-trihydroxy-2-oxopentyl)- amino-4-oxopyrimidine in the cytosol. 2-Amino-4-Hydroxy-6- (Erythro-1, 2, 3-Trihydroxypropyl) Dihydropteridine Triphosphate 7, 8-8, 9-Dihydrolase (EC 3.5.4.16), encoded by Flavobacterium_cheniae_DSM_22462__.RAST.CDS.2074 or Flavobacterium_cheniae_DSM_22462__.RAST.CDS.975.